Flp/Tad pili in Bryobacterales bacterium F-183

Genome GCA_016865505.2 (Acidobacteriota); 9 of 12 orthologous groups present.

- CpaA, Flp/Tad pilus assembly peptidase CpaA/TadV (COG4960): F183_A32000 (BDC50884.1, 149 aa)
- CpaB, Flp/Tad pilus assembly protein CpaB/RcpC (COG3745): F183_A32010 (BDC50885.1, 312 aa), F183_A45450 (BDC52230.1, 234 aa)
- CpaC, Flp/Tad pilus assembly secretin CpaC/RcpA (COG4964): F183_A01550 (BDC47839.1, 297 aa), F183_A32020 (BDC50886.1, 459 aa)
- CpaE, Flp/Tad pilus assembly ATPase CpaE/TadZ, contains N-terminal REC/TadZ_N domain (COG4963): F183_A26420 (BDC50326.1, 412 aa), F183_A32030 (BDC50887.1, 410 aa), F183_A44700 (BDC52155.1, 382 aa), F183_A51310 (BDC52816.1, 399 aa)
- CpaF, Flp/Tad pilus assembly ATPase CpaF/TadA (COG4962): F183_A32040 (BDC50888.1, 453 aa)
- TadB, Flp/Tad pilus assembly platform protein TadB (COG4965): F183_A32050 (BDC50889.1, 329 aa), F183_A45440 (BDC52229.1, 322 aa)
- TadC, Flp/Tad pilus assembly platform protein TadC (COG2064): F183_A32060 (BDC50890.1, 305 aa), F183_A45430 (BDC52228.1, 293 aa)
- TadD, Flp/Tad pilus assembly pilotin TadD, contains TPR repeats (COG5010): F183_A00380 (BDC47722.1, 500 aa), F183_A09000 (BDC48584.1, 684 aa), F183_A21710 (BDC49855.1, 369 aa), F183_A26330 (BDC50317.1, 790 aa), F183_A29410 (BDC50625.1, 724 aa), F183_A30720 (BDC50756.1, 284 aa), F183_A42540 (BDC51939.1, 531 aa), F183_A54750 (BDC53160.1, 772 aa)
- TadE, Flp/Tad pilus assembly protein TadE/TadG (TadG includes C-terminal von Willebrand factor A (vWFA) domain) (COG4961): F183_A43280 (BDC52013.1, 156 aa), F183_A43780 (BDC52063.1, 169 aa)
Not found in this genome: Flp (COG3847), RcpB (COG6008), TadF (COG6007)
